IMP biosynthesis via salvage pathway in Ustilago hordei

Class: Purine metabolism. Proteins placed by automatic annotation (unreviewed entries).

Other members. Genes: UHOR_06644 (I2FMY4)
